MapMan bin: Cell wall organisation > hemicellulose > mixed-linked glucan > D-glucan synthase (CSLF)
Species: Olea europaea
Database: MapMan bin assignment (PLAZA 5.0)
Identifier: 21.2.4.1
Parent bin: Cell wall organisation > hemicellulose > mixed-linked glucan

Genes assigned to this bin (1):
- Oeu023590.1
